Anaplerotic Reactions in Nissabacter archeti 2134
Subsystem of EMBL GEMs Nissabacter archeti 2134, a genome-scale metabolic model of Nissabacter archeti 2134. It holds 8 reactions and 9 genes.
The model file names no subsystems; reactions are grouped by the subsystem or pathway that their identifiers have in BiGG, VMH, KEGG or MetaCyc, so a group may be only a fragment of its pathway.

reaction | equation | compartment | EC | gene rule | PMID
Isocitrate lyase | Isocitrate → Glyoxylate + Succinate | cytosol | 4.1.3.1 | WP_072933683.1 | -
Malate synthase | Acetyl-CoA + Glyoxylate + H2O → CoA + H+ + L-Malate | cytosol | 2.3.3.9 | WP_072933685.1 | -
Malic enzyme (NAD) | L-Malate + NAD+ → CO2 + NADH + Pyruvate | cytosol | 1.1.1.39 | WP_072925903.1 | -
Malic enzyme (NADP) | L-Malate + NADP+ → CO2 + NADPH + Pyruvate | cytosol | 1.1.1.40 | WP_072933809.1 | -
Inorganic diphosphatase | H2O + Diphosphate → H+ + 2 Phosphate | cytosol | 3.6.1.1 | WP_072927070.1 or WP_072928990.1 or WP_072930318.1 | -
Inorganic triphosphatase | H2O + Inorganic triphosphate → H+ + Phosphate + Diphosphate | cytosol | 3.6.1.25 | WP_072928990.1 or WP_072930318.1 | -
Phosphoenolpyruvate carboxylase | CO2 + H2O + Phosphoenolpyruvate → H+ + Oxaloacetate + Phosphate | cytosol | 4.1.1.31 | WP_072931616.1 | -
Phosphoenolpyruvate carboxykinase | ATP + Oxaloacetate → ADP + CO2 + Phosphoenolpyruvate | cytosol | 4.1.1.49 | WP_072927478.1 | -

Genes: WP_072933683.1, WP_072933685.1, WP_072925903.1, WP_072933809.1, WP_072927070.1, WP_072928990.1, WP_072930318.1, WP_072931616.1, WP_072927478.1